A KEGG organism pathway
Organism: Kosakonia oryzendophytica (Prokaryotes > Bacteria > Enterobacteria > Kosakonia)
The steps and any description are KEGG's general ones. This genome's genes are matched to them by orthology.
Only part of this genome's gene assignments is listed here.

Genes
- wecA (O9K67_23735): UDP-GlcNAc:undecaprenyl-phosphate/decaprenyl-phosphate GlcNAc-1-phosphate transferase [K02851; EC 2.7.8.33, 2.7.8.35]

Name of this pathway: O-Antigen repeat unit biosynthesis - Kosakonia oryzendophytica
KEGG pathway koo00542
Class: Metabolism > Glycan biosynthesis and metabolism
